EMBL GEMs Aliiroseovarius sediminilitoris DSM 29439: Purine and Pyrimidine Biosynthesis
Organism: Aliiroseovarius sediminilitoris DSM 29439
20 reactions and 18 genes.
The model file names no subsystems; reactions are grouped by the subsystem or pathway that their identifiers have in BiGG, VMH, KEGG or MetaCyc, so a group may be only a fragment of its pathway.

1. Adenylosuccinate synthase (ADSS), EC 6.3.4.4
   L-Aspartate + GTP + IMP => N6-(1,2-Dicarboxyethyl)-AMP + GDP + 2 H+ + Phosphate  (cytosol)
   Genes: WP_091429274.1

2. Adenylsuccinate lyase (ADSL1r), EC 4.3.2.2
   N6-(1,2-Dicarboxyethyl)-AMP <=> AMP + Fumarate  (cytosol)
   Genes: WP_091428573.1

3. Adenylosuccinate lyase (ADSL2r), EC 4.3.2.2
   (S)-2-[5-Amino-1-(5-phospho-D-ribosyl)imidazole-4-carboxamido]succinate <=> 5-Amino-1-(5-Phospho-D-ribosyl)imidazole-4-carboxamide + Fumarate  (cytosol)
   Genes: WP_091428573.1

4. Phosphoribosylaminoimidazolecarboxamide formyltransferase (AICART), EC 2.1.2.3
   10-Formyltetrahydrofolate + 5-Amino-1-(5-Phospho-D-ribosyl)imidazole-4-carboxamide <=> 5-Formamido-1-(5-phospho-D-ribosyl)imidazole-4-carboxamide + 5,6,7,8-Tetrahydrofolate  (cytosol)
   Genes: WP_091427243.1

5. IMP cyclohydrolase (IMPC), EC 3.5.4.10
   H2O + IMP <=> 5-Formamido-1-(5-phospho-D-ribosyl)imidazole-4-carboxamide  (cytosol)
   Genes: WP_091427243.1

6. Phosphoribosylglycinamide formyltransferase (GARFT), EC 2.1.2.2
   10-Formyltetrahydrofolate + N1-(5-Phospho-D-ribosyl)glycinamide <=> N2-Formyl-N1-(5-phospho-D-ribosyl)glycinamide + H+ + 5,6,7,8-Tetrahydrofolate  (cytosol)
   Genes: WP_091430311.1

7. Phosphoribosylformylglycinamidine synthase (PRFGS), EC 6.3.5.3
   ATP + N2-Formyl-N1-(5-phospho-D-ribosyl)glycinamide + L-Glutamine + H2O => ADP + 2-(Formamido)-N1-(5-phospho-D-ribosyl)acetamidine + L-Glutamate + H+ + Phosphate  (cytosol)
   Genes: WP_091432103.1

8. Phosphoribosylaminoimidazole synthase (PRAIS), EC 6.3.3.1
   ATP + 2-(Formamido)-N1-(5-phospho-D-ribosyl)acetamidine => ADP + 5-amino-1-(5-phospho-D-ribosyl)imidazole + 2 H+ + Phosphate  (cytosol)
   Genes: WP_091432302.1

9. Aspartate carbamoyltransferase (ASPCT), EC 2.1.3.2
   L-Aspartate + Carbamoyl phosphate => N-Carbamoyl-L-aspartate + H+ + Phosphate  (cytosol)
   Genes: WP_091431595.1

10. Dihydroorotase (DHORTS), EC 3.5.2.3
   (S)-Dihydroorotate + H2O <=> N-Carbamoyl-L-aspartate + H+  (cytosol)
   Genes: WP_091431038.1 or WP_091431591.1

11. CTP synthase (glutamine) (CTPS2), EC 6.3.4.2
   ATP + L-Glutamine + H2O + UTP => ADP + CTP + L-Glutamate + 2 H+ + Phosphate  (cytosol)
   Genes: WP_091429271.1

12. Dihydoorotic acid dehydrogenase (quinone8) (DHORD2)
   (S)-Dihydroorotate + Ubiquinone-8 => Orotate + Ubiquinol-8  (cytosol)

13. Orotate phosphoribosyltransferase (ORPT), EC 2.4.2.10
   Orotidine 5'-phosphate + Diphosphate <=> Orotate + 5-Phospho-alpha-D-ribose 1-diphosphate  (cytosol)
   Genes: WP_091431040.1

14. Glutamine phosphoribosyldiphosphate amidotransferase (GLUPRT), EC 2.4.2.14
   L-Glutamine + H2O + 5-Phospho-alpha-D-ribose 1-diphosphate => L-Glutamate + Diphosphate + 5-Phospho-beta-D-ribosylamine  (cytosol)
   Genes: WP_091430532.1

15. Phosphoribosylglycinamide synthase (PRAGSr), EC 6.3.4.13
   ATP + Glycine + 5-Phospho-beta-D-ribosylamine <=> ADP + N1-(5-Phospho-D-ribosyl)glycinamide + H+ + Phosphate  (cytosol)
   Genes: WP_091428288.1 or WP_091432302.1

16. IMP dehydrogenase (IMPD), EC 1.1.1.205
   H2O + IMP + NAD+ => H+ + NADH + Xanthosine 5'-phosphate  (cytosol)
   Genes: WP_091430238.1

17. GMP synthase (GMPS), EC 6.3.5.2
   ATP + Ammonium + Xanthosine 5'-phosphate => AMP + GMP + 2 H+ + Diphosphate  (cytosol)
   Genes: WP_091429263.1

18. GMP synthase (GMPS2), EC 6.3.5.2
   ATP + L-Glutamine + H2O + Xanthosine 5'-phosphate => AMP + L-Glutamate + GMP + 2 H+ + Diphosphate  (cytosol)
   Genes: WP_091429263.1 or WP_091430079.1

19. Orotidine-5'-phosphate decarboxylase (OMPDC), EC 4.1.1.23
   H+ + Orotidine 5'-phosphate => CO2 + UMP  (cytosol)
   Genes: WP_091427191.1

20. Phosphoribosylaminoimidazolesuccinocarboxamide synthase (PRASCSi), EC 6.3.2.6
   5-amino-1-(5-phospho-D-ribosyl)imidazole-4-carboxylate + L-Aspartate + ATP => (S)-2-[5-Amino-1-(5-phospho-D-ribosyl)imidazole-4-carboxamido]succinate + ADP + H+ + Phosphate  (cytosol)
   Genes: WP_091430291.1

Genes: WP_091428573.1, WP_091429274.1, WP_091427243.1, WP_091431595.1, WP_091429271.1, WP_091431038.1, WP_091431591.1, WP_091430311.1, WP_091430532.1, WP_091429263.1, WP_091430079.1, WP_091430238.1, WP_091427191.1, WP_091431040.1, WP_091428288.1, WP_091432302.1, WP_091430291.1, WP_091432103.1